Leucine biosynthesis

Organism: Lathyrus sativus
Source: Plant Reactome R-LST-1119540; GO: L-leucine biosynthetic process (GO:0009098)

Inferred computationally, by protein orthology, from the curated rice pathway; names of forms and residue numbers follow that pathway's proteins.

Parent pathway: Amino acid biosynthesis

Steps, following the curated links (steps without a link are placed after those that make their inputs):

Step 1: 2-isopropylmalate synthase
Inputs: KIV + Ac-CoA + H2O
Outputs: 2-isopropylmalate + CoA-SH
Takes place in: cytosol
Enzyme or catalyst: gene-LATHSAT_LOCUS26762, 2-isopropylmalate synthase activity (EC 2.3.3.13)
Where:
  KIV = 3-methyl-2-oxobutanoate
  Ac-CoA = acetyl-CoA(4-)
  2-isopropylmalate = (2S)-2-isopropylmalate(2-)
  CoA-SH = coenzyme A(4-)
Follows, from another pathway: dihydroxy-acid dehydratase (in Valine biosynthesis)
Followed by: step 2

Step 2: 3-isopropylmalate dehydratase
Inputs: 2-isopropylmalate
Outputs: 3-isopropylmalate
Takes place in: cytosol
Enzyme or catalyst: 3-isopropylmalate dehydratase, 3-isopropylmalate dehydratase activity (EC 4.2.1.33)
Where:
  3-isopropylmalate = (2R,3S)-3-isopropylmalate(2-)
  3-isopropylmalate dehydratase = any of gene-LATHSAT_LOCUS9087, gene-LATHSAT_LOCUS23307, gene-LATHSAT_LOCUS26990
Followed by: step 3

Step 3: 3-isopropylmalate dehydrogenase
Inputs: 3-isopropylmalate + NAD+
Outputs: 2-isopropyl-3-oxosuccinate + NADH + H+
Takes place in: cytosol
Enzyme or catalyst: 3-isopropylmalate dehydrogenase [mitochondrial matrix], 3-isopropylmalate dehydrogenase activity (EC 1.1.1.85)
Where:
  2-isopropyl-3-oxosuccinate = (2S)-2-isopropyl-3-oxosuccinate(2-)
  3-isopropylmalate dehydrogenase = any of Homologues of IDH (NAD) r2 (LOC_OS04G40310.1, Homologues of IDH (NAD) c (LOC_OS01G16900.1)
  Homologues of IDH (NAD) r2 (LOC_OS04G40310.1 = any of gene-LATHSAT_LOCUS15462, gene-LATHSAT_LOCUS9121
  Homologues of IDH (NAD) c (LOC_OS01G16900.1) = any of gene-LATHSAT_LOCUS24247, gene-LATHSAT_LOCUS21236

Step 4: Branched-chain amino acid aminotransferase
Inputs: KIC + L-Glu
Outputs: L-Leu + 2OG
Takes place in: cytosol
Enzyme or catalyst: gene-LATHSAT_LOCUS8683, branched-chain-amino-acid:2-oxoglutarate transaminase activity (EC 2.6.1.42)
Where:
  KIC = 4-methyl-2-oxopentanoate
  L-Glu = L-glutamate(1-)
  L-Leu = L-leucine zwitterion
  2OG = 2-oxoglutarate(2-)

Members (9): gene-LATHSAT_LOCUS15462, gene-LATHSAT_LOCUS21236, gene-LATHSAT_LOCUS23307, gene-LATHSAT_LOCUS24247, gene-LATHSAT_LOCUS26762, gene-LATHSAT_LOCUS26990, gene-LATHSAT_LOCUS8683, gene-LATHSAT_LOCUS9087, gene-LATHSAT_LOCUS9121